Thiamine metabolism - Streptomyces rubrolavendulae
KEGG pathway srn00730
Organism: Streptomyces rubrolavendulae (Prokaryotes > Bacteria > Actinomycetota > Streptomyces)
The steps and any description are KEGG's general ones. This genome's genes are matched to them by orthology.
Class: Metabolism > Metabolism of cofactors and vitamins

## Thiamine biosynthesis, prokaryotes, AIR (+ DXP/glycine) => TMP/TPP (module M00895, partly present)
1. Sulfur-carrier protein => Adenylyl-[sulfur-carrier protein]. Reaction R07459. No gene is listed for this step.
2. Adenylyl-[sulfur-carrier protein] => Thiocarboxy-[sulfur-carrier protein]. Reaction R07461. No gene is listed for this step.
3. New starting compound: Glycine => Iminoglycine. Glycine + Oxygen <=> Iminoglycine + Hydrogen peroxide (R07463, EC 1.4.3.19). Catalysed by glycine oxidase: hcnC_2 (A4G23_01297).
4. 1-Deoxy-D-xylulose 5-phosphate + Iminoglycine + Thiocarboxy-[sulfur-carrier protein] => 2-[(2R,5Z)-2-Carboxy-4-methylthiazol-5(2H)-ylidene]ethyl phosphate. 1-Deoxy-D-xylulose 5-phosphate + Iminoglycine + Thiocarboxy-[sulfur-carrier protein] <=> 2-[(2R,5Z)-2-Carboxy-4-methylthiazol-5(2H)-ylidene]ethyl phosphate + Sulfur-carrier protein + 2 H2O (R10247, EC 2.8.1.10). Catalysed by thiazole synthase: thiG (A4G23_01299).
5. 2-[(2R,5Z)-2-Carboxy-4-methylthiazol-5(2H)-ylidene]ethyl phosphate => 2-(2-Carboxy-4-methylthiazol-5-yl)ethyl phosphate. Reaction R09977. No gene is listed for this step.
6. New starting compound: Aminoimidazole ribotide => 4-Amino-2-methyl-5-(phosphooxymethyl)pyrimidine. Aminoimidazole ribotide + S-Adenosyl-L-methionine <=> 4-Amino-2-methyl-5-(phosphooxymethyl)pyrimidine + 5'-Deoxyadenosine + L-Methionine + Formate + CO (R03472, EC 4.1.99.17). Catalysed by phosphomethylpyrimidine synthase: thiC (A4G23_02783).
7. 4-Amino-2-methyl-5-(phosphooxymethyl)pyrimidine => 4-Amino-5-hydroxymethyl-2-methylpyrimidine diphosphate. ATP + 4-Amino-2-methyl-5-(phosphooxymethyl)pyrimidine <=> ADP + 4-Amino-5-hydroxymethyl-2-methylpyrimidine diphosphate (R04509, EC 2.7.4.7). Catalysed by hydroxymethylpyrimidine/phosphomethylpyrimidine kinase: thiD (A4G23_04126).
8. 4-Amino-5-hydroxymethyl-2-methylpyrimidine diphosphate + 2-(2-Carboxy-4-methylthiazol-5-yl)ethyl phosphate => Thiamin monophosphate. 4-Amino-5-hydroxymethyl-2-methylpyrimidine diphosphate + 2-(2-Carboxy-4-methylthiazol-5-yl)ethyl phosphate <=> Thiamin monophosphate + Diphosphate + CO2 (R10712, EC 2.5.1.3). Catalysed by thiamine-phosphate pyrophosphorylase: thiE (A4G23_01294).
9. Thiamin monophosphate => Thiamin diphosphate. ATP + Thiamin monophosphate <=> ADP + Thiamin diphosphate (R00617, EC 2.7.4.16). Catalysed by thiamine-monophosphate kinase: thiL (A4G23_04125).

## Thiamine salvage pathway, HMP/HET => TMP (module M00899, partly present)
1. 5-(2-Hydroxyethyl)-4-methylthiazole => 4-Methyl-5-(2-phosphooxyethyl)thiazole. Reaction R04448. No gene is listed for this step.
2. New starting compound: 4-Amino-5-hydroxymethyl-2-methylpyrimidine => 4-Amino-2-methyl-5-(phosphooxymethyl)pyrimidine. ATP + 4-Amino-5-hydroxymethyl-2-methylpyrimidine <=> ADP + 4-Amino-2-methyl-5-(phosphooxymethyl)pyrimidine (R03471, EC 2.7.1.49). Catalysed by hydroxymethylpyrimidine/phosphomethylpyrimidine kinase: thiD.
3. 4-Amino-2-methyl-5-(phosphooxymethyl)pyrimidine => 4-Amino-5-hydroxymethyl-2-methylpyrimidine diphosphate. Reaction R04509 (thiD), as in step 7 of module M00895.
4. 4-Amino-5-hydroxymethyl-2-methylpyrimidine diphosphate + 4-Methyl-5-(2-phosphooxyethyl)thiazole => Thiamin monophosphate. 4-Amino-5-hydroxymethyl-2-methylpyrimidine diphosphate + 4-Methyl-5-(2-phosphooxyethyl)thiazole <=> Diphosphate + Thiamin monophosphate (R03223, EC 2.5.1.3). Catalysed by thiamine-phosphate pyrophosphorylase: thiE.

## Further reactions
  Thiamin monophosphate => Thiamine. Thiamin monophosphate + H2O <=> Thiamine + Orthophosphate (R02135, EC 3.1.3.100). Catalysed by ribosome biogenesis GTPase / thiamine phosphate phosphatase: rsgA_1 (A4G23_03829), rsgA_2 (A4G23_04710).
  Thiamin diphosphate => Thiamin monophosphate. Thiamin diphosphate + H2O <=> Thiamin monophosphate + Orthophosphate (R00615, EC 3.6.1.-). Catalysed by ribosome biogenesis GTPase / thiamine phosphate phosphatase: rsgA_1, rsgA_2.
  Thiamin diphosphate => Thiamin triphosphate. Thiamin diphosphate + ADP <=> Thiamin triphosphate + AMP (R11319, EC 2.7.4.3). Catalysed by adenylate kinase: adk (A4G23_03389).
  Thiamine => 5-(2-Hydroxyethyl)-4-methylthiazole. Thiamine + Pyridine <=> Heteropyrithiamine + 5-(2-Hydroxyethyl)-4-methylthiazole (R02863, EC 2.5.1.2). Catalysed by thiamine pyridinylase: A4G23_01805.
  D-Glyceraldehyde 3-phosphate + Pyruvate => 1-Deoxy-D-xylulose 5-phosphate. Pyruvate + D-Glyceraldehyde 3-phosphate <=> 1-Deoxy-D-xylulose 5-phosphate + CO2 (R05636, EC 2.2.1.7). Catalysed by 1-deoxy-D-xylulose-5-phosphate synthase: dxs (A4G23_04634).
  [Enzyme]-cysteine + L-Cysteine => [Enzyme]-S-sulfanylcysteine. [Enzyme]-cysteine + L-Cysteine <=> [Enzyme]-S-sulfanylcysteine + L-Alanine (R07460, EC 2.8.1.7). Catalysed by cysteine desulfurase: iscS_1 (A4G23_01341), iscS_2 (A4G23_04054).

## Compounds on the reference map, across all species
NAD+; Pyridoxal phosphate; Pyruvate; Glycine; Thiamin diphosphate; L-Tyrosine; L-Cysteine; D-Glyceraldehyde 3-phosphate; Thiamine; Thiamin monophosphate; 4-Amino-5-hydroxymethyl-2-methylpyrimidine; Thiamine acetic acid; Thiamin triphosphate; Aminoimidazole ribotide; 5-(2-Hydroxyethyl)-4-methylthiazole; 4-Methyl-5-(2-phosphooxyethyl)thiazole; 4-Amino-2-methyl-5-(phosphooxymethyl)pyrimidine; 4-Amino-5-hydroxymethyl-2-methylpyrimidine diphosphate; Thiamine aldehyde; 1-Deoxy-D-xylulose 5-phosphate; Iminoglycine; Sulfur-carrier protein; [Enzyme]-cysteine; [Enzyme]-S-sulfanylcysteine; Adenylyl-[sulfur-carrier protein]; Thiocarboxy-[sulfur-carrier protein]; N-Formyl-4-amino-5-aminomethyl-2-methylpyrimidine; 2-[(2R,5Z)-2-Carboxy-4-methylthiazol-5(2H)-ylidene]ethyl phosphate; 2-(2-Carboxy-4-methylthiazol-5-yl)ethyl phosphate; 4-Amino-5-aminomethyl-2-methylpyrimidine; ADP-5-ethyl-4-methylthiazole-2-carboxylate

## Related pathways
  Glycolysis / Gluconeogenesis; Purine metabolism; Glycine, serine and threonine metabolism; Cysteine and methionine metabolism; Phenylalanine, tyrosine and tryptophan biosynthesis; Vitamin B6 metabolism
